Glycolysis / Gluconeogenesis - Oryza sativa japonica (Japanese rice)
KEGG pathway osa00010
Organism: Oryza sativa japonica (Japanese rice) (Eukaryotes > Plants > Monocots > Grass family)
Genes are placed on KEGG's reference pathway by orthology. The organism may not use every step.
Class: Metabolism > Carbohydrate metabolism

Glycolysis is the process of converting glucose into pyruvate and generating small amounts of ATP (energy) and NADH (reducing power). It is a central pathway that produces important precursor metabolites: six-carbon compounds of glucose-6P and fructose-6P and three-carbon compounds of glycerone-P, glyceraldehyde-3P, glycerate-3P, phosphoenolpyruvate, and pyruvate. Acetyl-CoA, another important precursor metabolite, is produced by oxidative decarboxylation of pyruvate. When the enzyme genes of this pathway are examined in completely sequenced genomes, the reaction steps of three-carbon compounds from glycerone-P to pyruvate form a conserved core module, which is found in almost all organisms and which sometimes contains operon structures in bacterial genomes. Gluconeogenesis is a synthesis pathway of glucose from noncarbohydrate precursors. It is essentially a reversal of glycolysis with minor variations of alternative paths.

## Glycolysis (Embden-Meyerhof pathway), glucose => pyruvate (module M00001, complete in this genome)
1. alpha-D-Glucose => alpha-D-Glucose 6-phosphate. ATP + alpha-D-Glucose <=> ADP + alpha-D-Glucose 6-phosphate (R01786, EC 2.7.1.1). Catalysed by hexokinase: HXK10 (107275630), HXK5 (4324666), HXK3 (4326516), HXK2 (4326547), HXK4 (4326776), HXK6 (4338010), HXK5 (4339361), HXK2 (4339420), HXK4 (4342654), HXK1 (4343113).
2. alpha-D-Glucose 6-phosphate <=> D-Fructose 6-phosphate (R13199, EC 5.3.1.9). Catalysed by glucose-6-phosphate isomerase: GPI-A (4334290), GPI-B (4340677), 4345842, 4347311.
3. D-Fructose 6-phosphate => D-Fructose 1,6-bisphosphate. ATP + D-Fructose 6-phosphate <=> ADP + D-Fructose 1,6-bisphosphate (R00756, EC 2.7.1.11). Catalysed by 6-phosphofructokinase 1: 4327196, 4327301, 4336113, 4338034, 4339369, 4340153, 4347060, 4347383, 4348582.
4. D-Fructose 1,6-bisphosphate <=> Glycerone phosphate + D-Glyceraldehyde 3-phosphate (R01068, EC 4.1.2.13). Catalysed by fructose-bisphosphate aldolase, class I: FBA2 (107277365), AldC-1 (4325027), 4326074, FBA1 (4338737), 4341496, 4344545, ALDP (4349897).
5. Glycerone phosphate <=> D-Glyceraldehyde 3-phosphate. D-Glyceraldehyde 3-phosphate <=> Glycerone phosphate (R01015, EC 5.3.1.1). Catalysed by triosephosphate isomerase (TIM): OsJ_00367 (4325211), 4327400, 4347691.
6. D-Glyceraldehyde 3-phosphate <=> 3-Phospho-D-glyceroyl phosphate. D-Glyceraldehyde 3-phosphate + Orthophosphate + NAD+ <=> 3-Phospho-D-glyceroyl phosphate + NADH + H+ (R01061, EC 1.2.1.12). Catalysed by glyceraldehyde 3-phosphate dehydrogenase (phosphorylating): 4328446, GAPC3 (4329892), GAPC2 (4336216), 4341782, GAPC (4344564).
7. 3-Phospho-D-glyceroyl phosphate <=> 3-Phospho-D-glycerate. ATP + 3-Phospho-D-glycerate <=> ADP + 3-Phospho-D-glyceroyl phosphate (R01512, EC 2.7.2.3). Catalysed by phosphoglycerate kinase: 4328435, 4339204, 4341792, 4348728, 9268592.
8. 3-Phospho-D-glycerate <=> 2-Phospho-D-glycerate. 2-Phospho-D-glycerate <=> 3-Phospho-D-glycerate (R01518, EC 5.4.2.11, 5.4.2.12). Catalysed by 2,3-bisphosphoglycerate-dependent phosphoglycerate mutase: 4330747; 2,3-bisphosphoglycerate-independent phosphoglycerate mutase: 4327493, 4332728, 4339133; 2,3-bisphosphoglycerate-dependent phosphoglycerate mutase: 9270925.
9. 2-Phospho-D-glycerate <=> Phosphoenolpyruvate. 2-Phospho-D-glycerate <=> Phosphoenolpyruvate + H2O (R00658, EC 4.2.1.11). Catalysed by enolase 1/2/3: 4332253, 4332356, 4340042, 4346906, AD709 (4348176).
10. Phosphoenolpyruvate => Pyruvate. ATP + Pyruvate <=> ADP + Phosphoenolpyruvate (R00200, EC 2.7.1.40). Catalysed by pyruvate kinase: 4324263, 4327173, 4333694, 4337406, 4342564, 4349454, OsJ_32969 (4349774), 4350078, OsJ_35209 (4351493).

## Gluconeogenesis, oxaloacetate => fructose-6P (module M00003, complete in this genome)
1. Oxaloacetate => Phosphoenolpyruvate. ATP + Oxaloacetate <=> ADP + Phosphoenolpyruvate + CO2 (R00341, EC 4.1.1.49). Catalysed by phosphoenolpyruvate carboxykinase (ATP): 4332293, 4348268.
2. Phosphoenolpyruvate <=> 2-Phospho-D-glycerate. Reaction R00658 (4332253, 4332356, 4340042, 4346906, AD709), as in step 9 of module M00001.
3. 2-Phospho-D-glycerate <=> 3-Phospho-D-glycerate. Reaction R01518 (4330747, 4327493, 4332728, 4339133, 9270925), as in step 8 of module M00001.
4. 3-Phospho-D-glycerate <=> 3-Phospho-D-glyceroyl phosphate. Reaction R01512 (4328435, 4339204, 4341792, 4348728, 9268592), as in step 7 of module M00001.
5. 3-Phospho-D-glyceroyl phosphate <=> D-Glyceraldehyde 3-phosphate. Reaction R01061 (4328446, GAPC3, GAPC2, 4341782, GAPC), as in step 6 of module M00001.
6. D-Glyceraldehyde 3-phosphate <=> Glycerone phosphate. Reaction R01015 (OsJ_00367, 4327400, 4347691), as in step 5 of module M00001.
7. Glycerone phosphate + D-Glyceraldehyde 3-phosphate <=> D-Fructose 1,6-bisphosphate. Reaction R01068 (FBA2, AldC-1, 4326074, FBA1, 4341496, 4344545, ALDP), as in step 4 of module M00001.
8. D-Fructose 1,6-bisphosphate => D-Fructose 6-phosphate. D-Fructose 1,6-bisphosphate + H2O <=> D-Fructose 6-phosphate + Orthophosphate (R00762, EC 3.1.3.11). Catalysed by fructose-1,6-bisphosphatase I: CFBP1 (4325071), FBPase (4332364), 4338912, 4341770.

## Pyruvate oxidation, pyruvate => acetyl-CoA (module M00307, complete in this genome)
1. Pyruvate + Thiamin diphosphate => 2-(alpha-Hydroxyethyl)thiamine diphosphate. Pyruvate + Thiamin diphosphate <=> 2-(alpha-Hydroxyethyl)thiamine diphosphate + CO2 (R00014, EC 1.2.4.1, 4.1.1.1). Catalysed by pyruvate dehydrogenase E1 component subunit alpha: OsJ_08320 (4330673), OsJ_13591 (4334968), PDHE1-A (4340640); pyruvate dehydrogenase E1 component subunit beta: OsJ_11888 (4333564), OsJ_28086 (4346159), OsJ_29962 (4347531), 4352803; pyruvate decarboxylase: 4324066, PDC (4332519), PDC (4339066), 4339068, PDC (4344382).
2. 2-(alpha-Hydroxyethyl)thiamine diphosphate + Enzyme N6-(lipoyl)lysine <=> [Dihydrolipoyllysine-residue acetyltransferase] S-acetyldihydrolipoyllysine + Thiamin diphosphate (R03270, EC 1.2.4.1). Catalysed by pyruvate dehydrogenase E1 component subunit alpha: OsJ_08320, OsJ_13591, PDHE1-A; pyruvate dehydrogenase E1 component subunit beta: OsJ_11888, OsJ_28086, OsJ_29962, 4352803.
3. [Dihydrolipoyllysine-residue acetyltransferase] S-acetyldihydrolipoyllysine <=> Acetyl-CoA + Enzyme N6-(dihydrolipoyl)lysine. Acetyl-CoA + Enzyme N6-(dihydrolipoyl)lysine <=> CoA + [Dihydrolipoyllysine-residue acetyltransferase] S-acetyldihydrolipoyllysine (R02569, EC 2.3.1.12). Catalysed by pyruvate dehydrogenase E2 component (dihydrolipoyllysine-residue acetyltransferase): 4328010, 4339859, 4341113, 4343003, 4345640, 4347022, 4351678.
  Alternative to steps 1-3: Pyruvate => Acetyl-CoA. Pyruvate + CoA + NAD+ <=> Acetyl-CoA + CO2 + NADH + H+ (R00209, EC 1.2.1.104). Catalysed by pyruvate dehydrogenase E1 component subunit alpha: OsJ_08320, OsJ_13591, PDHE1-A; pyruvate dehydrogenase E1 component subunit beta: OsJ_11888, OsJ_28086, OsJ_29962, 4352803; dihydrolipoyl dehydrogenase: 4326849, 4326980, 4337862, 4337881; pyruvate dehydrogenase E2 component (dihydrolipoyllysine-residue acetyltransferase): 4328010, 4339859, 4341113, 4343003, 4345640, 4347022, 4351678.
4. Enzyme N6-(dihydrolipoyl)lysine <=> Enzyme N6-(lipoyl)lysine. Enzyme N6-(dihydrolipoyl)lysine + NAD+ <=> Enzyme N6-(lipoyl)lysine + NADH + H+ (R07618, EC 1.8.1.4). Catalysed by dihydrolipoyl dehydrogenase: 4326849, 4326980, 4337862, 4337881.

## Further reactions
  alpha-D-Glucose <=> beta-D-Glucose (R01602, EC 5.1.3.3). Catalysed by aldose 1-epimerase: 4329753, 4332976, 4336037, 4336039, 4346383, 4348138.
  beta-D-Glucose => beta-D-Glucose 6-phosphate. ATP + beta-D-Glucose <=> ADP + beta-D-Glucose 6-phosphate (R01600, EC 2.7.1.1). Catalysed by hexokinase: HXK10, HXK5, HXK3, HXK2, HXK4, HXK6, HXK1.
  alpha-D-Glucose 6-phosphate <=> beta-D-Glucose 6-phosphate (R02739, EC 5.1.3.15, 5.3.1.9). Catalysed by glucose-6-phosphate 1-epimerase: 4327164, 4328481, 4337265, 4339654, 4346747, 9268618, 9269126; glucose-6-phosphate isomerase: GPI-A, GPI-B, 4345842, 4347311.
  alpha-D-Glucose 6-phosphate <=> beta-D-Fructose 6-phosphate (R02740, EC 5.3.1.9). Catalysed by glucose-6-phosphate isomerase: GPI-A, GPI-B, 4345842, 4347311.
  D-Fructose 6-phosphate <=> D-Fructose 1,6-bisphosphate. Diphosphate + D-Fructose 6-phosphate <=> Orthophosphate + D-Fructose 1,6-bisphosphate (R00764, EC 2.7.1.90). Catalysed by diphosphate-dependent phosphofructokinase: 4330512, 4340643, 4340909, 4345338, 9271821.
  D-Glyceraldehyde 3-phosphate => 3-Phospho-D-glycerate. D-Glyceraldehyde 3-phosphate + NADP+ + H2O <=> 3-Phospho-D-glycerate + NADPH + H+ (R01058, EC 1.2.1.9). Catalysed by glyceraldehyde-3-phosphate dehydrogenase (NADP+): 4345685.
  2,3-Bisphospho-D-glycerate => 2-Phospho-D-glycerate. 2,3-Bisphospho-D-glycerate + H2O <=> 2-Phospho-D-glycerate + Orthophosphate (R09532, EC 3.1.3.80). Catalysed by multiple inositol-polyphosphate phosphatase / 2,3-bisphosphoglycerate 3-phosphatase: 4334577.
  Pyruvate <=> Phosphoenolpyruvate. ATP + Pyruvate + Orthophosphate <=> AMP + Phosphoenolpyruvate + Diphosphate (R00206, EC 2.7.9.1). Catalysed by pyruvate, orthophosphate dikinase: CPDK2 (4333181), cpdK (4338750).
  Acetate => Acetyl-CoA. ATP + Acetate + CoA <=> AMP + Diphosphate + Acetyl-CoA (R00235, EC 6.2.1.1). Catalysed by acetyl-CoA synthetase: 4329518, 4335745; acetate/butyrate---CoA ligase: 4332592, 4332593.
  2-(alpha-Hydroxyethyl)thiamine diphosphate => Acetaldehyde. Acetaldehyde + Thiamin diphosphate <=> 2-(alpha-Hydroxyethyl)thiamine diphosphate (R00755, EC 4.1.1.1). Catalysed by pyruvate decarboxylase: 4324066, PDC, 4339068.
  Acetaldehyde <=> Acetate. Acetaldehyde + NAD+ + H2O <=> Acetate + NADH + H+ (R00710, EC 1.2.1.3). Catalysed by aldehyde dehydrogenase (NAD+): 4330146, 4330149, 4330612, 4336538, 4340725, 4344358, 4349966, 9271186; aldehyde dehydrogenase family 7 member A1: 4347172.
  (S)-Lactate <=> Pyruvate. (S)-Lactate + NAD+ <=> Pyruvate + NADH + H+ (R00703, EC 1.1.1.27). Catalysed by L-lactate dehydrogenase: 4328012, 4339856.
  Ethanol <=> Acetaldehyde. Ethanol + NADP+ <=> Acetaldehyde + NADPH + H+ (R00746, EC 1.1.1.2). Catalysed by alcohol dehydrogenase (NADP+): 136356546, 4327475, 4327476, 4338987, 4339090, 9271397.
  Ethanol <=> Acetaldehyde. Ethanol + NAD+ <=> Acetaldehyde + NADH + H+ (R00754, EC 1.1.1.1). Catalysed by alcohol dehydrogenase: 4330090, 4348152; S-(hydroxymethyl)glutathione dehydrogenase / alcohol dehydrogenase: FALDH (4331130), 4331893, 4331894, 4343942; alcohol dehydrogenase class-P: 4330090, 4348152, ADH1 (4350053), adh2 (4350054), 4350055.
  D-Glucose 1-phosphate <=> alpha-D-Glucose 6-phosphate (R00959, EC 5.4.2.2). Catalysed by phosphoglucomutase: 4333895, 4348230.

## Compounds on the reference map, across all species
Pyruvate; Acetyl-CoA; D-Glucose; Acetate; Oxaloacetate; Thiamin diphosphate; Phosphoenolpyruvate; Acetaldehyde; D-Fructose 6-phosphate; D-Glucose 1-phosphate; Glycerone phosphate; D-Glyceraldehyde 3-phosphate; (S)-Lactate; 3-Phospho-D-glycerate; beta-D-Glucose; 3-Phospho-D-glyceroyl phosphate; alpha-D-Glucose; D-Fructose 1,6-bisphosphate; Ethanol; 2-Phospho-D-glycerate; alpha-D-Glucose 6-phosphate; 2,3-Bisphospho-D-glycerate; beta-D-Glucose 6-phosphate; Salicin; 2-(alpha-Hydroxyethyl)thiamine diphosphate; Arbutin; Arbutin 6-phosphate; Salicin 6-phosphate; Enzyme N6-(lipoyl)lysine; Enzyme N6-(dihydrolipoyl)lysine; [Dihydrolipoyllysine-residue acetyltransferase] S-acetyldihydrolipoyllysine

## Modules complete in this genome
  Glycolysis, core module involving three-carbon compounds (M00002)
  Gluconeogenesis, oxaloacetate => fructose-6P (M00003)
  Glycolysis (Embden-Meyerhof pathway), glucose => pyruvate (M00001)
  Pyruvate oxidation, pyruvate => acetyl-CoA (M00307)

## Related pathways
  Citrate cycle (TCA cycle); Pentose phosphate pathway; Starch and sucrose metabolism; Pyruvate metabolism; Propanoate metabolism; Carbon fixation by Calvin cycle

## References
  Nishizuka Y (ed). [Metabolic Maps] (In Japanese) Tokyo Kagaku Dojin (1980)
  Nishizuka Y et al. [Cellular Functions and Metabolic Maps] (In Japanese) Tokyo Kagaku Dojin (1997)
  Michal G. Biochemical Pathways Wiley (1999)
